AGORA2 Bacillus vallismortis DV1 F 3: Cholesterol metabolism
Organism: Bacillus vallismortis DV1 F 3
4 reactions and 5 genes.

- Dimethylallyl diphosphate + Isopentenyl diphosphate -> Geranyl diphosphate + Diphosphate in the cytosol. Dimethylallyltranstransferase (EC 2.5.1.1), encoded by unknown genes and g.23549.CDS.95 and unknown gene. Rhea 22411; KEGG R01658; MetaNetX MNXR97512.
- Geranyl diphosphate + Isopentenyl diphosphate -> Farnesyl diphosphate + Diphosphate in the cytosol. Geranyltranstransferase (EC 2.5.1.10), encoded by unknown genes and g.23549.CDS.95) or g.23549.CDS.95. Rhea 19364; KEGG R02003; MetaNetX MNXR99634.
- Farnesyl diphosphate + Isopentenyl diphosphate -> 2-trans,6-trans,10-trans-geranylgeranyl diphosphate(3-) + Diphosphate in the cytosol. Farnesyltranstransferase (EC 2.5.1.29), encoded by g.23549.CDS.3408 or g.23549.CDS.3052 or g.23549.CDS.1516. MetaNetX MNXR55435.
- Farnesyl diphosphate + Isopentenyl diphosphate -> Diphosphate + trans,trans,cis-Geranylgeranyl diphosphate in the cytosol. Farnesyltranstransferase (Trans, Trans, Cis-Geranylgeranyl Diphosphate-Generating) (EC 2.5.1.-), encoded by g.23549.CDS.44. MetaNetX MNXR99666.